MKNK1
Organism: Homo sapiens
Modification: phosphorylation
Evidence: text mining, prediction, high-throughput screens or automatic expansion of pathway diagrams; not curated as such by hand; the effect may be indirect
Protein name: MAP kinase-interacting serine/threonine-protein kinase 1

Proteins and sites reported downstream:
1. EIF4B: Thr32 [PhosphoNetworks]; Ser425 [PhosphoNetworks]
2. EIF4EBP1: Ser65 [Sparser; PMID 32340135]